Organism: Trifolium pratense
Source: RedcloverCyc enzyme list, placed on PMN pathways by enzyme name (computationally predicted pathway/genome database)

Reaction steps:
1. GTP + H2O => H+ + formate + 7,8-dihydroneopterin 3'-triphosphate (EC 3.5.4.16)
   enzyme: GTP cyclohydrolase I, encoded by TP57577_TGAC_V2_GENE29259, TP57577_TGAC_V2_GENE31568, TP57577_TGAC_V2_GENE22243, TP57577_TGAC_V2_GENE22229, TP57577_TGAC_V2_GENE29156, TP57577_TGAC_V2_GENE29158
2. 7,8-dihydroneopterin 3'-triphosphate + H2O => H+ + 7,8-dihydroneopterin 3'-phosphate + diphosphate (EC 3.6.1.67)
   enzyme: dihydroneopterin triphosphate diphosphatase, encoded by TP57577_TGAC_V2_GENE33571
3. 7,8-dihydroneopterin 3'-phosphate + H2O => D-erythro-7,8-dihydroneopterin + phosphate (EC 3.6.1)
   no enzyme is linked to this step in the database
4. D-erythro-7,8-dihydroneopterin => glycolaldehyde + 6-(hydroxymethyl)-7,8-dihydropterin (EC 4.1.2.25)
   enzyme: dihydroneopterin aldolase, encoded by TP57577_TGAC_V2_GENE25788
5. 6-(hydroxymethyl)-7,8-dihydropterin + ATP => H+ + (7,8-dihydropterin-6-yl)methyl diphosphate + AMP (EC 2.7.6.3)
   enzyme: 2-amino-4-hydroxy-6-hydroxymethyldihydropteridine diphosphokinase, encoded by TP57577_TGAC_V2_GENE23155, TP57577_TGAC_V2_GENE23738
6. chorismate + L-glutamine => 4-amino-4-deoxychorismate + L-glutamate (EC 2.6.1.85)
   enzyme: 4-amino-4-deoxychorismate synthase, encoded by TP57577_TGAC_V2_GENE1941
7. 4-amino-4-deoxychorismate => H+ + 4-aminobenzoate + pyruvate (EC 4.1.3.38)
   enzyme: aminodeoxychorismate lyase, encoded by TP57577_TGAC_V2_GENE7955, TP57577_TGAC_V2_GENE20040, TP57577_TGAC_V2_GENE5540
8. (7,8-dihydropterin-6-yl)methyl diphosphate + 4-aminobenzoate => 7,8-dihydropteroate + diphosphate (EC 2.5.1.15)
   enzyme: dihydropteroate synthase, encoded by TP57577_TGAC_V2_GENE23155, TP57577_TGAC_V2_GENE23738
   follows step 5
9. L-glutamate + 7,8-dihydropteroate + ATP => H+ + 7,8-dihydrofolate monoglutamate + phosphate + ADP (EC 6.3.2.12)
   enzyme: dihydrofolate synthetase, encoded by TP57577_TGAC_V2_GENE33293
10. a 7,8-dihydrofolate + NADPH + H+ => a tetrahydrofolate + NADP+ (EC 1.5.1.3)
   enzyme: dihydrofolate reductase, encoded by TP57577_TGAC_V2_GENE29987, TP57577_TGAC_V2_GENE32203, TP57577_TGAC_V2_GENE5824, TP57577_TGAC_V2_GENE30521, TP57577_TGAC_V2_GENE23663, TP57577_TGAC_V2_GENE23678, TP57577_TGAC_V2_GENE23691
11. a tetrahydrofolate + L-glutamate + ATP => a tetrahydrofolate + ADP + phosphate (EC 6.3.2.17)
   enzyme: folylpoly-alpha-glutamate synthetase, encoded by TP57577_TGAC_V2_GENE19653, TP57577_TGAC_V2_GENE10326, TP57577_TGAC_V2_GENE25838, TP57577_TGAC_V2_GENE40812, TP57577_TGAC_V2_GENE25852
12. 5,6,7,8-tetrahydrofolate + L-glutamate + ATP => 2 H+ + THF-L-glutamate + ADP + phosphate (EC 6.3.2.17)
   enzyme: Tetrahydrofolate synthase, encoded by TP57577_TGAC_V2_GENE19653, TP57577_TGAC_V2_GENE10326, TP57577_TGAC_V2_GENE25838, TP57577_TGAC_V2_GENE40812, TP57577_TGAC_V2_GENE25852
   follows step 10
13. UDP-α-D-glucose + 4-aminobenzoate => p-aminobenzoate-β-D-glucopyranosyl ester + UDP
   no enzyme is linked to this step in the database
   follows step 7
14. a 5,10-methenyltetrahydrofolate + H2O <=> an N10-formyltetrahydrofolate + H+ (EC 3.5.4.9)
   enzyme: methenyltetrahydrofolate cyclohydrolase, encoded by TP57577_TGAC_V2_GENE40183, TP57577_TGAC_V2_GENE40184, TP57577_TGAC_V2_GENE25524, TP57577_TGAC_V2_GENE33554, TP57577_TGAC_V2_GENE9621, TP57577_TGAC_V2_GENE25819, TP57577_TGAC_V2_GENE36038
15. an N10-formyltetrahydrofolate + ADP + phosphate <=> a tetrahydrofolate + ATP + formate (EC 6.3.4.3)
   enzyme: formate:tetrahydropteroylpolyglutamate ligase, encoded by TP57577_TGAC_V2_GENE10403

Genes (35): TP57577_TGAC_V2_GENE29259, TP57577_TGAC_V2_GENE31568, TP57577_TGAC_V2_GENE22243, TP57577_TGAC_V2_GENE22229, TP57577_TGAC_V2_GENE29156, TP57577_TGAC_V2_GENE29158, TP57577_TGAC_V2_GENE33571, TP57577_TGAC_V2_GENE25788, TP57577_TGAC_V2_GENE23155, TP57577_TGAC_V2_GENE23738, TP57577_TGAC_V2_GENE1941, TP57577_TGAC_V2_GENE7955, TP57577_TGAC_V2_GENE20040, TP57577_TGAC_V2_GENE5540, TP57577_TGAC_V2_GENE33293, TP57577_TGAC_V2_GENE29987, TP57577_TGAC_V2_GENE32203, TP57577_TGAC_V2_GENE5824, TP57577_TGAC_V2_GENE30521, TP57577_TGAC_V2_GENE23663, TP57577_TGAC_V2_GENE23678, TP57577_TGAC_V2_GENE23691, TP57577_TGAC_V2_GENE19653, TP57577_TGAC_V2_GENE10326, TP57577_TGAC_V2_GENE25838, TP57577_TGAC_V2_GENE40812, TP57577_TGAC_V2_GENE25852, TP57577_TGAC_V2_GENE40183, TP57577_TGAC_V2_GENE40184, TP57577_TGAC_V2_GENE25524, TP57577_TGAC_V2_GENE33554, TP57577_TGAC_V2_GENE9621, TP57577_TGAC_V2_GENE25819, TP57577_TGAC_V2_GENE36038, TP57577_TGAC_V2_GENE10403

This is the pathway tetrahydrofolate biosynthesis II

Identifier: PWY-3742
Pathway class: Folate Biosynthesis
Evidence in the reference record: computational

Summary (from the reference record of this pathway):
General information: Tetrahydrofolate (vitamin B9) and its derivatives, commonly termed folates, are vital cofactors for enzymes mediating one-carbon-transfer reactions [PMID 9190084] [PMID 10785666]. Folates are involved in a wide range of key metabolic functions including the biosynthesis of methionine, purines, thymidylate and panthotenate. In plants folates are also involved in photorespiration, amino acid metabolism and chloroplastic protein biosynthesis [PMID 11960743] [PMID 12644692]. The fluxes through C1 pathways mediated by folates are especially high for methylated compounds such as the secondary metabolites lignin, alkaloids and betaines and for primary metabolites such as choline, pectine and chlorophyll [PMID 11337394]. Although the biosynthetic steps in microbial folate biosynthesis essentially mirror the plant variant several differences are noteworthy. In contrast to the bacteria pathway (superpathway of tetrahydrofolate biosynthesis and salvage) which predominantly takes place in the cytosol, the plant variant of tetrahydrofolate biosynthesis is split between three subcellular compartments [PMID 11960743]. Several plant enzymes involved in the tetrahydrofolate biosynthesis differ from their microbial counterparts with regard to functionality, regulation and composition [PMID 9190084] [PMID 14745019] [PMID 15500462]. Plants prefer the polyglutamylated forms of folates (compare folate polyglutamylation, folate polyglutamylation II) since the turnover rate of those compounds is markedly increased [PMID 9190084] and meets the high demands for folates as observed in plants [PMID 11960743]. In addition the conjugated forms of folate facilitate the retention of the vitamin within the cell and its subcellular compartments [PMID 1916088]. Bacteria, fungi, and plants synthesize folates de novo, but humans are unable to synthesize folate and need a dietary supply. Lack of folate is the most serious vitamin deficiency decease for humans and results in reduced DNA synthesis and cell division rate. Folates are, to a varying degree, all unstable, due to the oxidative cleavage into pteridine and pPABA glutamate moieties which is additionally promoted by light. The high demand for folate in fundamental metabolic processes and their chemical susceptibility to oxygen and light may be part of the difficulties to prevent folate deficiency even in highly developed countries and has aroused intensive research to genetically engineer the folate biosynthetic pathway. Special information: Folates are tripartite molecules and are made up of pterin, p-aminobenzoate (pABA) and glutamate moieties. In plants the pterin moiety is formed from GTP in the cytosol, which couples to pABA (synthesized in plastids) in mitochondria followed by subsequent glutamylation and reduction steps which may take place in cytosol, mitochondria and plastids [PMID 11960743] [PMID 11752472]. The one-carbon units are either attached to the N-5 of the pterin moiety, to the N-10 of the pAPA moiety or are brigded in between those two (e.g. 5,10-methenyl or methylene-THF). Increased efforts in research to unravel the plant folate biosynthesis have recently resulted in the cloning of the missing plant enzymes - aminodeoxychorismate synthase (ADCS) [PMID 14745019], aminodeoxychorismate lyase (ADC lyase) [PMID 15500462] and dihydroneopterin aldolase (DHN aldolase) [PMID 15107504] [PMID 15165863]completing the enzymatic steps in folate biosynthesis. In the pABA branch a reaction unique to plants has been identified, which reversibly converts pABA to its glucose ester by a cytosolic glucosyltransferase. It has been shown that most of the pAPA in plants exists as glucose ester. Although the physiological function of this reaction remains to be elucidated the glucose ester was proposed to be involved in storage and transportation processes of pAPA [PMID 12668665]. The complete set of folate enzymes is only present in mitochondria. However, the recent discovery that folylpolyglutamate synthases are present in cytosol, mitochondria and plastids with each of them encoded by a different gene in Arabidopsis thaliana [PMID 11752472] points to the fact that at least parts of the pathway can be carried out independently in those compartments. Interestingly, the enzyme hydrolyzing the polyglutamylated folates (γ-glutamyl hydrolase) has been found to be an extracellular enzyme in plants [PMID 8912628]. Consequently, the transport and exact conversion of folates and their derivatives within the different cell compartments and their regulation pattern remains to be clarified before successfully attempting the endeavor to genetically engineer this pathway.
